Organism: Miscanthus sinensis
Source: MapMan bin assignment (PLAZA 5.0)

Hydrolase (2):
Misin03G335800, Misin04G359700

MapMan bin: Phytohormone action > auxin > biosynthesis > indole-3-acetamide (IAM) pathway
Identifier: 11.2.1.2
Parent bin: Phytohormone action > auxin > biosynthesis
Child terms with annotated genes: Phytohormone action > auxin > biosynthesis > indole-3-acetamide (IAM) pathway > indole-3-acetamide hydrolase (2)
